# Base excision repair - Comamonas sp. B21-038
KEGG pathway comb03410
Organism: Comamonas sp. B21-038 (Prokaryotes > Bacteria > Betaproteobacteria > Comamonas)
The steps and any description are KEGG's general ones. This genome's genes are matched to them by orthology.
Only part of this genome's gene assignments is listed here.
Class: Genetic Information Processing > Replication and repair

Genes
* MJ205_12090: DNA-3-methyladenine glycosylase 2 family protein [K01247; EC 3.2.2.21]
* MJ205_14140: 3-methyladenine DNA glycosylase 2 [K01247; EC 3.2.2.21]
* ligA (MJ205_07905): DNA ligase (NAD+) [K01972; EC 6.5.1.2]
* polA (MJ205_01900): DNA polymerase I [K02335; EC 2.7.7.7]
* mutY (MJ205_01360): A/G-specific adenine glycosylase [K03575; EC 3.2.2.31]
* recJ (MJ205_02855): single-stranded-DNA-specific exonuclease [K07462; EC 3.1.-.-]
* mutM (MJ205_01355): formamidopyrimidine-DNA glycosylase [K10563; EC 3.2.2.23, 4.2.99.18]
* nth (MJ205_03485): endonuclease III [K10773; EC 3.2.2.-, 4.2.99.18]
* MJ205_18300: hypothetical protein [K21929; EC 3.2.2.27]
